EMBL GEMs Polaromonas naphthalenivorans CJ2: Energy Metabolism
Organism: Polaromonas naphthalenivorans CJ2
4 reactions and 6 genes.
The model file names no subsystems; reactions are grouped by the subsystem or pathway that their identifiers have in BiGG, VMH, KEGG or MetaCyc, so a group may be only a fragment of its pathway.

1. Quinon:iron(III) oxidoreductase (FERIRDe)
   2 Fe3+ [extracellular space] + Ubiquinol [cytosol] -> 2 Fe2+ [extracellular space] + 2 H+ [extracellular space] + Ubiquinone [cytosol]

2. Hydrogenase (menaquinone8: 2 protons) (HYD2)
   2 H+ [cytosol] + H2 [cytosol] + Menaquinone 8 [cytosol] -> Menaquinol 8 [cytosol] + 2 H+ [extracellular space]
   Genes: WP_011801362.1 and WP_011801364.1 and WP_011801365.1

3. NAD:FAD oxidoreductase (NADFADOR)
   Flavin adenine dinucleotide reduced + 2 Nicotinamide adenine dinucleotide + Ferredoxin (reduced form 4:2) <-> Flavin adenine dinucleotide oxidized + 2 Nicotinamide adenine dinucleotide - reduced + Ferredoxin (oxidized form 4:2)  (cytosol)
   Genes: WP_011801699.1 and WP_011801700.1

4. NADH dehydrogenase (NADHDH)
   3 H+ [cytosol] + Nicotinamide adenine dinucleotide - reduced [cytosol] + Ubiquinone [cytosol] -> Nicotinamide adenine dinucleotide [cytosol] + 2 H+ [extracellular space] + Ubiquinol [cytosol]
   Genes: WP_011800830.1